FAD biosynthesis in Marinobacter subterrani

Class: Cofactor biosynthesis. Proteins placed by automatic annotation (unreviewed entries).

Sub-pathway: FAD from FMN
Step 1 of 1: FAD synthase (EC 2.7.7.2); riboflavin kinase (EC 2.7.1.26). Genes: Msub_20842 (A0A0J7J6N4)
  FMN + ATP + H(+) = FAD + diphosphate [RHEA:17237]
  riboflavin + ATP = FMN + ADP + H(+) [RHEA:14357]
